A KEGG organism pathway
Organism: Pectobacterium cacticida (Prokaryotes > Bacteria > Enterobacteria > Pectobacterium)
Projected from a reference pathway through KEGG orthologs, so not all of it need apply to this organism.

Reactions:
* Urea => Urea-1-carboxylate. ATP + Urea + HCO3- <=> ADP + Orthophosphate + Urea-1-carboxylate (R00774, EC 6.3.4.6). Catalysed by urea/guanidine carboxylase: uca (OI450_08505), uca (OI450_09215).
* Urea-1-carboxylate => CO2. Urea-1-carboxylate + H2O <=> 2 CO2 + 2 Ammonia (R00005, EC 3.5.1.54). Catalysed by allophanate hydrolase: OI450_17900, atzF (OI450_09210).
* Biuret => Urea-1-carboxylate. Biuret + H2O <=> Urea-1-carboxylate + Ammonia (R05563, EC 3.5.1.84). Catalysed by biuret amidohydrolase: OI450_12970.
* Guanylurea + H2O <=> Guanidine + Ammonia + CO2 (R13625, EC 3.5.1.139). Catalysed by guanylurea hydrolase: OI450_12970.
* ATP + Guanidine + HCO3- <=> ADP + Orthophosphate + Carboxyguanidine (R13626, EC 6.3.4.26). Catalysed by urea/guanidine carboxylase: uca.

The pathway described above: Atrazine degradation - Pectobacterium cacticida
KEGG pathway pcac00791
Class: Metabolism > Xenobiotics biodegradation and metabolism
